# Amino acid metabolism > aspartate group amino acid biosynthesis > aspartate-derived amino acids > methionine > transsulfuration pathway

Organism: Arabidopsis thaliana
Source: MapMan bin assignment (MapMan store resource 532)

Amino acid metabolism > aspartate group amino acid biosynthesis > aspartate-derived amino acids > methionine > transsulfuration pathway > cystathionine gamma-synthase (2):
AT1G33320, MTO1

Amino acid metabolism > aspartate group amino acid biosynthesis > aspartate-derived amino acids > methionine > transsulfuration pathway > cystathionine beta-lyase (1):
CBL

Identifier: 4.2.2.6.1
Parent bin: Amino acid metabolism > aspartate group amino acid biosynthesis > aspartate-derived amino acids > methionine
Child terms with annotated genes: Amino acid metabolism > aspartate group amino acid biosynthesis > aspartate-derived amino acids > methionine > transsulfuration pathway > cystathionine gamma-synthase (2); Amino acid metabolism > aspartate group amino acid biosynthesis > aspartate-derived amino acids > methionine > transsulfuration pathway > cystathionine beta-lyase (1)
